Nitrogen metabolism - Nitrosospira multiformis
KEGG pathway nmu00910
Organism: Nitrosospira multiformis (Prokaryotes > Bacteria > Betaproteobacteria > Nitrosospira)
Derived from the reference map by orthology, which does not show that the pathway is active here.
Class: Metabolism > Energy metabolism

[Nitrification, ammonia => nitrite (module M00528, complete in this genome)]
Step 1: Ammonia => Hydroxylamine. Ammonia + Oxygen + Ubiquinol <=> Hydroxylamine + H2O + Ubiquinone (R00148, EC 1.14.99.39). Catalysed by methane/ammonia monooxygenase subunit B: Nmul_A0800, Nmul_A2324, Nmul_A2764; methane/ammonia monooxygenase subunit C: Nmul_A0177, Nmul_A0798, Nmul_A2326, Nmul_A2467, Nmul_A2766; ammonia monooxygenase subunit A: Nmul_A0799, Nmul_A2325, Nmul_A2765.
Step 2: Hydroxylamine => Nitrite. Hydroxylamine + H2O + 4 Ferricytochrome c <=> Nitrite + 4 Ferrocytochrome c + 5 H+ (R10164, EC 1.7.2.6). Catalysed by hydroxylamine dehydrogenase: Nmul_A0805, Nmul_A1082, Nmul_A2662.

[Nitrogen cycle (module M01069, partly present)]
Step 1: Nitrogen => Ammonia. Reaction R05185 or R12084. No gene is listed for this step.
Step 2: Ammonia => Hydroxylamine. Reaction R00148 (Nmul_A0800, Nmul_A2324, Nmul_A2764, Nmul_A0177, Nmul_A0798, Nmul_A2326, Nmul_A2467, Nmul_A2766, Nmul_A0799, Nmul_A2325, Nmul_A2765), as in step 1 of module M00528.
Step 3: Hydroxylamine => Nitrite. Reaction R10164 (Nmul_A0805, Nmul_A1082, Nmul_A2662), as in step 2 of module M00528.
Step 4: Nitrite => Nitric oxide. Nitric oxide + H2O + Ferricytochrome c <=> Nitrite + Ferrocytochrome c + H+ (R00783, EC 1.7.2.1). Catalysed by nitrite reductase (NO-forming): Nmul_A1998. Alternatively: Nitric oxide + H2O + Oxidized azurin <=> Nitrite + Reduced azurin + H+ (R00785, EC 1.7.2.1). Catalysed by nitrite reductase (NO-forming): Nmul_A1998.
Step 5: Nitric oxide => Nitrous oxide. 2 Nitric oxide + 2 Ferrocytochrome c + 2 H+ <=> Nitrous oxide + 2 Ferricytochrome c + H2O (R00294, EC 1.7.2.5). Catalysed by nitric oxide reductase subunit C: Nmul_A1256; nitric oxide reductase subunit B: Nmul_A1255.
Step 6: Nitrous oxide => Nitrogen. Reaction R02804. No gene is listed for this step.
Step 7: From the product of step 4: Nitric oxide + Ammonia => Hydrazine. Reaction R09799. No gene is listed for this step.
Step 8: Hydrazine => Nitrogen. Reaction R07174. No gene is listed for this step.

[Further reactions]
Ammonia => L-Glutamine. ATP + L-Glutamate + Ammonia <=> ADP + Orthophosphate + L-Glutamine (R00253, EC 6.3.1.2). Catalysed by glutamine synthetase: Nmul_A2288.
L-Glutamate <=> Ammonia. L-Glutamate + NADP+ + H2O <=> 2-Oxoglutarate + Ammonia + NADPH + H+ (R00248, EC 1.4.1.4). Catalysed by glutamate dehydrogenase (NADP+): Nmul_A2447.
CO2 => HCO3-. HCO3- + H+ <=> CO2 + H2O (R10092, EC 4.2.1.1). Catalysed by carbonic anhydrase: Nmul_A0461, Nmul_A0465.

[Modules complete in this genome]
Nitrification, ammonia => nitrite (M00528)
